Protein homeostasis > proteolysis > aspartic-type peptidase activities
Zoysia japonica ssp. nagirizaki, MapMan bin assignment (PLAZA 5.0)

Identifier: 19.4.3
Parent bin: Protein homeostasis > proteolysis
Child terms with annotated genes: Protein homeostasis > proteolysis > aspartic-type peptidase activities > A1-class protease (Pepsin) (5)

Protein homeostasis > proteolysis > aspartic-type peptidase activities > A1-class protease (Pepsin) (5):
Zjn_sc00058.1.g01450.1.sm.mk, Zjn_sc00034.1.g01670.1.am.mk, Zjn_sc00007.1.g01440.1.am.mk, Zjn_sc00006.1.g07560.1.sm.mk, Zjn_sc00164.1.g00030.1.am.mk
